Lysosome - Streptomyces akebiae
KEGG pathway sakb04142
Organism: Streptomyces akebiae (Prokaryotes > Bacteria > Actinomycetota > Streptomyces)
Genes are placed on KEGG's reference pathway by orthology. The organism may not use every step.
Class: Cellular Processes > Transport and catabolism

Lysosomes are membrane-delimited organelles in animal cells serving as the cell's main digestive compartment to which all sorts of macromolecules are delivered for degradation. They contain more than 40 hydrolases in an acidic environment (pH of about 5). After synthesis in the ER, lysosomal enzymes are decorated with mannose-6-phosphate residues, which are recognized by mannose-6-phosphate receptors in the trans-Golgi network. They are packaged into clathrin-coated vesicles and are transported to late endosomes. Substances for digestion are acquired by the lysosomes via a series of processes including endocytosis, phagocytosis, and autophagy.

Genes:
K1J60_05075: formylglycine-generating enzyme family protein [K13444; EC 1.8.3.7]
K1J60_20225: formylglycine-generating enzyme family protein [K13444; EC 1.8.3.7]
K1J60_04220: discoidin domain-containing protein [K01201; EC 3.2.1.45]
K1J60_04380: beta galactosidase jelly roll domain-containing protein [K01195; EC 3.2.1.31]
K1J60_41490: alpha-L-fucosidase [K01206; EC 3.2.1.51]
K1J60_16355: family 20 glycosylhydrolase [K12373; EC 3.2.1.52]
K1J60_27195: beta-N-acetylhexosaminidase [K12373; EC 3.2.1.52]
K1J60_28000: beta-N-acetylhexosaminidase [K12373; EC 3.2.1.52]
K1J60_10810: glycoside hydrolase family 2 protein [K01192; EC 3.2.1.25]
K1J60_07295: exo-alpha-sialidase [K01186; EC 3.2.1.18]
K1J60_32385: glycoside hydrolase [K01186; EC 3.2.1.18]
K1J60_38705: beta-N-acetylglucosaminidase domain-containing protein [K01197; EC 3.2.1.35]
